# Peptidoglycan biosynthesis - Emticicia sp. 21SJ11W-3
KEGG pathway emz00550
Organism: Emticicia sp. 21SJ11W-3 (Prokaryotes > Bacteria > Bacteroidota > Emticicia)
Genes are placed on KEGG's reference pathway by orthology. The organism may not use every step.
Class: Metabolism > Glycan biosynthesis and metabolism

Reactions
- UDP-N-acetyl-alpha-D-glucosamine => UDP-N-acetyl-3-(1-carboxyvinyl)-D-glucosamine. Phosphoenolpyruvate + UDP-N-acetyl-alpha-D-glucosamine <=> UDP-N-acetyl-3-(1-carboxyvinyl)-D-glucosamine + Orthophosphate (R00660, EC 2.5.1.7). Catalysed by UDP-N-acetylglucosamine 1-carboxyvinyltransferase: murA (MB380_04260).
- UDP-N-acetyl-3-(1-carboxyvinyl)-D-glucosamine => UDP-N-acetylmuramate. UDP-N-acetylmuramate + NAD+ <=> UDP-N-acetyl-3-(1-carboxyvinyl)-D-glucosamine + NADH + H+ (R03191, EC 1.3.1.98). Catalysed by UDP-N-acetylmuramate dehydrogenase: murB (MB380_02065).
- UDP-N-acetylmuramoyl-L-alanyl-gamma-D-glutamyl-L-lysine + D-Alanyl-D-alanine => UDPMurNAc(oyl-L-Ala-D-gamma-Glu-L-Lys-D-Ala-D-Ala). ATP + UDP-N-acetylmuramoyl-L-alanyl-gamma-D-glutamyl-L-lysine + D-Alanyl-D-alanine <=> ADP + Orthophosphate + UDPMurNAc(oyl-L-Ala-D-gamma-Glu-L-Lys-D-Ala-D-Ala) (R04573, EC 6.3.2.10). Catalysed by Alr-MurF fusion protein: MB380_16565; UDP-N-acetylmuramoyl-tripeptide--D-alanyl-D-alanine ligase: MB380_00225.
- UDPMurNAc(oyl-L-Ala-D-gamma-Glu-L-Lys-D-Ala-D-Ala) + di-trans,poly-cis-Undecaprenyl phosphate => MurAc(oyl-L-Ala-D-gamma-Glu-L-Lys-D-Ala-D-Ala)-diphospho-undecaprenol. UDPMurNAc(oyl-L-Ala-D-gamma-Glu-L-Lys-D-Ala-D-Ala) + di-trans,poly-cis-Undecaprenyl phosphate <=> UMP + MurAc(oyl-L-Ala-D-gamma-Glu-L-Lys-D-Ala-D-Ala)-diphospho-undecaprenol (R05629, EC 2.7.8.13). Catalysed by phospho-N-acetylmuramoyl-pentapeptide-transferase: mraY (MB380_00425).
- MurAc(oyl-L-Ala-D-gamma-Glu-L-Lys-D-Ala-D-Ala)-diphospho-undecaprenol => Undecaprenyl-diphospho-N-acetylmuramoyl-(N-acetylglucosamine)-L-alanyl-gamma-D-glutamyl-L-lysyl-D-alanyl-D-alanine. MurAc(oyl-L-Ala-D-gamma-Glu-L-Lys-D-Ala-D-Ala)-diphospho-undecaprenol + UDP-N-acetyl-alpha-D-glucosamine <=> Undecaprenyl-diphospho-N-acetylmuramoyl-(N-acetylglucosamine)-L-alanyl-gamma-D-glutamyl-L-lysyl-D-alanyl-D-alanine + UDP (R05662, EC 2.4.1.227). Catalysed by UDP-N-acetylglucosamine--N-acetylmuramyl-(pentapeptide) pyrophosphoryl-undecaprenol N-acetylglucosamine transferase: murG (MB380_19510).
- UDP-N-acetylmuramoyl-L-alanyl-D-glutamate => UDP-N-acetylmuramoyl-L-alanyl-gamma-D-glutamyl-meso-2,6-diaminopimelate. ATP + UDP-N-acetylmuramoyl-L-alanyl-D-glutamate + meso-2,6-Diaminoheptanedioate <=> ADP + Orthophosphate + UDP-N-acetylmuramoyl-L-alanyl-gamma-D-glutamyl-meso-2,6-diaminopimelate (R02788, EC 6.3.2.13). Catalysed by UDP-N-acetylmuramoyl-L-alanyl-D-glutamate--2,6-diaminopimelate ligase: MB380_00195.
- UDP-N-acetylmuramoyl-L-alanyl-gamma-D-glutamyl-meso-2,6-diaminopimelate + D-Alanyl-D-alanine => UDP-N-acetylmuramoyl-L-alanyl-D-glutamyl-6-carboxy-L-lysyl-D-alanyl-D-alanine. ATP + UDP-N-acetylmuramoyl-L-alanyl-gamma-D-glutamyl-meso-2,6-diaminopimelate + D-Alanyl-D-alanine <=> ADP + Orthophosphate + UDP-N-acetylmuramoyl-L-alanyl-D-glutamyl-6-carboxy-L-lysyl-D-alanyl-D-alanine (R04617, EC 6.3.2.10). Catalysed by Alr-MurF fusion protein: MB380_16565; UDP-N-acetylmuramoyl-tripeptide--D-alanyl-D-alanine ligase: MB380_00225.
- UDP-N-acetylmuramoyl-L-alanyl-D-glutamyl-6-carboxy-L-lysyl-D-alanyl-D-alanine + di-trans,poly-cis-Undecaprenyl phosphate => Undecaprenyl-diphospho-N-acetylmuramoyl-L-alanyl-D-glutamyl-meso-2,6-diaminopimeloyl-D-alanyl-D-alanine. UDP-N-acetylmuramoyl-L-alanyl-D-glutamyl-6-carboxy-L-lysyl-D-alanyl-D-alanine + di-trans,poly-cis-Undecaprenyl phosphate <=> UMP + Undecaprenyl-diphospho-N-acetylmuramoyl-L-alanyl-D-glutamyl-meso-2,6-diaminopimeloyl-D-alanyl-D-alanine (R05630, EC 2.7.8.13). Catalysed by phospho-N-acetylmuramoyl-pentapeptide-transferase: mraY.
- Undecaprenyl-diphospho-N-acetylmuramoyl-L-alanyl-D-glutamyl-meso-2,6-diaminopimeloyl-D-alanyl-D-alanine => Undecaprenyl-diphospho-N-acetylmuramoyl-(N-acetylglucosamine)-L-alanyl-D-glutamyl-meso-2,6-diaminopimeloyl-D-alanyl-D-alanine. Undecaprenyl-diphospho-N-acetylmuramoyl-L-alanyl-D-glutamyl-meso-2,6-diaminopimeloyl-D-alanyl-D-alanine + UDP-N-acetyl-alpha-D-glucosamine <=> Undecaprenyl-diphospho-N-acetylmuramoyl-(N-acetylglucosamine)-L-alanyl-D-glutamyl-meso-2,6-diaminopimeloyl-D-alanyl-D-alanine + UDP (R05032, EC 2.4.1.227). Catalysed by UDP-N-acetylglucosamine--N-acetylmuramyl-(pentapeptide) pyrophosphoryl-undecaprenol N-acetylglucosamine transferase: murG.
- UDP-N-acetyl-3-(1-carboxyvinyl)-D-glucosamine => UDP-N-acetylmuramate. UDP-N-acetylmuramate + NADP+ <=> UDP-N-acetyl-3-(1-carboxyvinyl)-D-glucosamine + NADPH + H+ (R03192, EC 1.3.1.98). Catalysed by UDP-N-acetylmuramate dehydrogenase: murB.
- D-Alanine <=> D-Alanyl-D-alanine. ATP + 2 D-Alanine <=> ADP + Orthophosphate + D-Alanyl-D-alanine (R01150, EC 6.3.2.4). Catalysed by D-alanine-D-alanine ligase: MB380_14365.
- di-trans,poly-cis-Undecaprenol => di-trans,poly-cis-Undecaprenyl phosphate. ATP + di-trans,poly-cis-Undecaprenol <=> ADP + di-trans,poly-cis-Undecaprenyl phosphate (R05626, EC 2.7.1.66). Catalysed by undecaprenol kinase: MB380_05885.
- trans,trans-Farnesyl diphosphate => di-trans,poly-cis-Undecaprenyl diphosphate. trans,trans-Farnesyl diphosphate + 8 Isopentenyl diphosphate <=> di-trans,poly-cis-Undecaprenyl diphosphate + 8 Diphosphate (R06447, EC 2.5.1.31). Catalysed by undecaprenyl diphosphate synthase: MB380_21385.
- di-trans,poly-cis-Undecaprenyl diphosphate => di-trans,poly-cis-Undecaprenyl phosphate. di-trans,poly-cis-Undecaprenyl diphosphate + H2O <=> di-trans,poly-cis-Undecaprenyl phosphate + Orthophosphate (R05627, EC 3.6.1.27). Catalysed by undecaprenyl-diphosphatase: MB380_10120; undecaprenyl-diphosphatase: MB380_10695.

Other genes on the map
- mtgA (MB380_03330): monofunctional biosynthetic peptidoglycan transglycosylase [K03814; EC 2.4.99.28]
- MB380_05255: penicillin-binding protein [K05366; EC 2.4.99.28, 3.4.16.4]
- MB380_16365: transglycosylase domain-containing protein [K05366; EC 2.4.99.28, 3.4.16.4]
- MB380_19515: FtsW/RodA/SpoVE family cell cycle protein [K03588; EC 2.4.99.28]
- rodA (MB380_16470): rod shape-determining protein RodA [K05837; EC 2.4.99.28]
- MB380_07560: peptidoglycan glycosyltransferase [K05515; EC 3.4.16.4]
- MB380_16475: peptidoglycan glycosyltransferase [K05515; EC 3.4.16.4]
- MB380_18855: hypothetical protein [K03587; EC 3.4.16.4]
- MB380_01700: D-alanyl-D-alanine carboxypeptidase [K07259; EC 3.4.16.4, 3.4.21.-]
- dacB (MB380_08630): D-alanyl-D-alanine carboxypeptidase/D-alanyl-D-alanine-endopeptidase [K07259; EC 3.4.16.4, 3.4.21.-]
